Mrps14
Organism: Rattus norvegicus (translated from human by orthology)
Evidence: text mining, prediction, high-throughput screens or automatic expansion of pathway diagrams; not curated as such by hand
Identifier: A0A8I6AAC9

Text-mined or predicted regulation:
- Transcription factors without a cited paper, each regulates transcription of Mrps14: A0A8I5ZMQ8, Egr1, Ets1, Fos, Foxa1, Tfap2c [PAZAR, DoRothEA confidence D]; Yy1 [ENCODE-proximal]